Organism: Oryza sativa ssp. japonica
Source: MapMan bin assignment (PLAZA 5.0)

Demethylase (1):
- LOC4340053 (RNA demethylase ALKBH9B)

MapMan bin: RNA processing > RNA modification > mRNA methylation > N6-methyladenosine demethylation
Identifier: 16.5.8.3
Parent bin: RNA processing > RNA modification > mRNA methylation
Child terms with annotated genes: RNA processing > RNA modification > mRNA methylation > N6-methyladenosine demethylation > demethylase (ALKBH9) (1)
